Organism: Colletotrichum plurivorum. Proteins placed by automatic annotation (unreviewed entries).

Member: deoxyhypusine monooxygenase (EC 1.14.99.29). Genes: LIA1 (CPLU01_05803, A0A8H6KK47)
  [eIF5A protein]-deoxyhypusine + AH2 + O2 = [eIF5A protein]-hypusine + A + H2O [RHEA:14101]

Pathway: eIF5A hypusination (protein modification) in Colletotrichum plurivorum.
